ATP5MF: predicted functional interactions
Reactome functional interaction network. Organism: Homo sapiens.

ATP5MF has a predicted functional interaction (classifier score) with NDUFA4 (0.92), NDUFA6 (0.91).